Coenzyme A biosynthesis in Bifidobacterium apri

Class: Cofactor biosynthesis. Proteins placed by automatic annotation (unreviewed entries).

Sub-pathway: CoA from (R)-pantothenate
Step 1 of 5: pantothenate kinase (EC 2.7.1.33). Genes: coaX (DSM100238_0427, A0A6A2VW11)
  (R)-pantothenate + ATP = (R)-4'-phosphopantothenate + ADP + H(+) [RHEA:16373]
Step 3 of 5: phosphopantothenoylcysteine decarboxylase (EC 4.1.1.36); phosphopantothenate--cysteine ligase (CTP) (EC 6.3.2.5). Genes: coaBC (DSM100238_0428, A0A6A2VA11)
  N-[(R)-4-phosphopantothenoyl]-L-cysteine + H(+) = (R)-4'-phosphopantetheine + CO2 [RHEA:16793]
  (R)-4'-phosphopantothenate + L-cysteine + CTP = N-[(R)-4-phosphopantothenoyl]-L-cysteine + CMP + diphosphate + H(+) [RHEA:19397]
Step 4 of 5: pantetheine-phosphate adenylyltransferase (EC 2.7.7.3). Genes: coaD (DSM100238_1320, A0A6A2VEJ3)
  (R)-4'-phosphopantetheine + ATP + H(+) = 3'-dephospho-CoA + diphosphate [RHEA:19801]
Step 5 of 5: dephospho-CoA kinase (EC 2.7.1.24). Genes: coaE (DSM100238_1182, A0A6A2VXK9)
  3'-dephospho-CoA + ATP = ADP + CoA + H(+) [RHEA:18245]
